Alanine and Aspartate Metabolism in Levyella massiliensis 9403326
Subsystem of EMBL GEMs Levyella massiliensis 9403326, a genome-scale metabolic model of Levyella massiliensis 9403326. It holds 8 reactions and 6 genes.
The model file names no subsystems; reactions are grouped by the subsystem or pathway that their identifiers have in BiGG, VMH, KEGG or MetaCyc, so a group may be only a fragment of its pathway.

reaction | equation | compartment | EC | gene rule | PMID
Alanine racemase | L-Alanine ⇌ D-Alanine | cytosol | 5.1.1.1 | WP_019189415.1 | -
L-alanine transaminase | 2-Oxoglutarate + L-Alanine ⇌ L-Glutamate + Pyruvate | cytosol | 2.6.1.2 | WP_019190544.1 | -
Aspartate transaminase | 2-Oxoglutarate + L-Aspartate ⇌ L-Glutamate + Oxaloacetate | cytosol | 2.6.1.1 | WP_019190544.1 | -
E L-alanine-alpha-keto acid aminotransferase | L-Alanine + Oxaloacetate ⇌ L-Aspartate + Pyruvate | cytosol | 2.6.1.12 | - | -
Asparagine synthase (glutamine-hydrolysing) | L-Aspartate + ATP + L-Glutamine + H2O → AMP + L-Asparagine + L-Glutamate + H+ + Diphosphate | cytosol | 6.3.5.4 | WP_019189712.1 | -
L-asparaginase | L-Asparagine + H2O → L-Aspartate + Ammonium | cytosol | 3.5.1.38 | WP_019190086.1 | -
Asparagine synthetase | L-Aspartate + ATP + Ammonium → AMP + L-Asparagine + H+ + Diphosphate | cytosol | 6.3.1.1 | WP_019190426.1 | -
L-aspartase | L-Aspartate → Fumarate + Ammonium | cytosol | 4.3.1.1 | WP_019190374.1 | -